One subsystem of EMBL GEMs Bifidobacterium saguini DSM 23967, a genome-scale metabolic model of Bifidobacterium saguini DSM 23967: 83 reactions and 51 genes.
The model file names no subsystems; reactions are grouped by the subsystem or pathway that their identifiers have in BiGG, VMH, KEGG or MetaCyc, so a group may be only a fragment of its pathway.

1. (R)-Propane-1,2-diol facilitated transport (periplasm)
   (R)-Propane-1,2-diol [periplasm] ⇌ (R)-Propane-1,2-diol [cytosol]

2. 2-Acyl-sn-glycero-3-phosphatidate (n-C16:0) transporter via facilitated diffusion (periplasm)
   2-hexadecanoyl-sn-glycerol 3-phosphate [periplasm] → 2-hexadecanoyl-sn-glycerol 3-phosphate [cytosol]

3. 2-Acyl-sn-glycero-3-phosphoethanolamine (n-C12:0) transporter via facilitated diffusion (periplasm)
   2-Acyl-sn-glycero-3-phosphoethanolamine (n-C12:0) [periplasm] → 2-Acyl-sn-glycero-3-phosphoethanolamine (n-C12:0) [cytosol]

4. 2-Acyl-sn-glycero-3-phosphoethanolamine (n-C14:0) transporter via facilitated diffusion (periplasm)
   2-Acyl-sn-glycero-3-phosphoethanolamine (n-C14:0) [periplasm] → 2-Acyl-sn-glycero-3-phosphoethanolamine (n-C14:0) [cytosol]

5. 2-Acyl-sn-glycero-3-phosphoethanolamine (n-C14:1) transporter via facilitated diffusion (periplasm)
   2-Acyl-sn-glycero-3-phosphoethanolamine (n-C14:1) [periplasm] → 2-Acyl-sn-glycero-3-phosphoethanolamine (n-C14:1) [cytosol]

6. 2-Acyl-sn-glycero-3-phosphoethanolamine (n-C16:0) transporter via facilitated diffusion (periplasm)
   2-Acyl-sn-glycero-3-phosphoethanolamine (n-C16:0) [periplasm] → 2-Acyl-sn-glycero-3-phosphoethanolamine (n-C16:0) [cytosol]

7. 2-Acyl-sn-glycero-3-phosphoethanolamine (n-C16:1) transporter via facilitated diffusion (periplasm)
   2-Acyl-sn-glycero-3-phosphoethanolamine (n-C16:1) [periplasm] → 2-Acyl-sn-glycero-3-phosphoethanolamine (n-C16:1) [cytosol]

8. 2-Acyl-sn-glycero-3-phosphoethanolamine (n-C18:0) transporter via facilitated diffusion (periplasm)
   2-Acyl-sn-glycero-3-phosphoethanolamine (n-C18:0) [periplasm] → 2-Acyl-sn-glycero-3-phosphoethanolamine (n-C18:0) [cytosol]

9. 2-Acyl-sn-glycero-3-phosphoethanolamine (n-C18:1) transporter via facilitated diffusion (periplasm)
   2-Acyl-sn-glycero-3-phosphoethanolamine (n-C18:1) [periplasm] → 2-Acyl-sn-glycero-3-phosphoethanolamine (n-C18:1) [cytosol]

10. 3,4DHBZ1t LPAREN pp RPAREN
   H+ [periplasm] + 3,4-Dihydroxybenzoate [periplasm] ⇌ H+ [cytosol] + 3,4-Dihydroxybenzoate [cytosol]
   Genes: WP_081890044.1

11. 3OXOADPt LPAREN pp RPAREN
   H+ [periplasm] + 3-Oxoadipate [periplasm] ⇌ H+ [cytosol] + 3-Oxoadipate [cytosol]

12. 4 hydroxyphenylacetate transport in via proton symport periplasm
   H+ [periplasm] + 4-Hydroxyphenylacetate [periplasm] → H+ [cytosol] + 4-Hydroxyphenylacetate [cytosol]

13. 4-hydroxy-L-threonine transport
   H+ [periplasm] + 4-Hydroxy-L-threonine [periplasm] ⇌ 4-Hydroxy-L-threonine [cytosol] + H+ [cytosol]

14. 5-Dehydro-D-gluconate transport via proton symport, reversible (periplasm)
   5-Dehydro-D-gluconate [periplasm] + H+ [periplasm] ⇌ 5-Dehydro-D-gluconate [cytosol] + H+ [cytosol]

15. Adenine transport via proton symport (reversible) (periplasm)
   Adenine [periplasm] + H+ [periplasm] ⇌ Adenine [cytosol] + H+ [cytosol]
   Genes: WP_033890558.1

16. L-alanine transport in via proton symport (periplasm)
   L-Alanine [periplasm] + H+ [periplasm] → L-Alanine [cytosol] + H+ [cytosol]
   Genes: WP_051917549.1

17. L-arginine transport via ABC system (periplasm), EC 3.6.3.21
   ATP [cytosol] + H2O [cytosol] + L-Arginine [periplasm] → ADP [cytosol] + L-Arginine [cytosol] + H+ [cytosol] + Phosphate [cytosol]
   Genes: WP_033889535.1 and WP_033889536.1

18. Arginine/agmatine antiport (periplasm)
   Agmatine [cytosol] + L-Arginine [periplasm] ⇌ L-Arginine [cytosol] + Agmatine [periplasm]

19. Arginine/ornithine antiporter (periplasm)
   Ornithine [cytosol] + L-Arginine [periplasm] ⇌ L-Arginine [cytosol] + Ornithine [periplasm]

20. Putrescine/ornithine antiporter (periplasm)
   Ornithine [cytosol] + Putrescine [periplasm] ⇌ Putrescine [cytosol] + Ornithine [periplasm]

21. Beta-alanine transport in via proton symport (periplasm)
   Beta-Alanine [periplasm] + H+ [periplasm] → Beta-Alanine [cytosol] + H+ [cytosol]
   Genes: WP_051917549.1

22. Butanol transport via proton symport (periplasm)
   H+ [periplasm] + Butanol [periplasm] ⇌ H+ [cytosol] + Butanol [cytosol]

23. Calcium transport via ABC system (periplasm), EC 3.6.3.8
   ATP [cytosol] + H2O [cytosol] + Calcium [periplasm] → ADP [cytosol] + Calcium [cytosol] + H+ [cytosol] + Phosphate [cytosol]
   Genes: WP_033890089.1

24. Cellobiose transport via PEPPyr PTS
   Phosphoenolpyruvate [cytosol] + Cellobiose [extracellular space] → Pyruvate [cytosol] + 6pgg c [cytosol]
   Genes: WP_033889654.1 and WP_033889658.1 and WP_081889946.1

25. L-Cysteinylglycine (Cys-Gly) transport via ABC system (periplasm)
   ATP [cytosol] + H2O [cytosol] + Cys-Gly [periplasm] → ADP [cytosol] + Cys-Gly [cytosol] + H+ [cytosol] + Phosphate [cytosol]
   Genes: (WP_033889548.1 and WP_033890082.1 and WP_033890637.1 and WP_033890733.1 and WP_081890033.1) or (WP_033890082.1 and WP_033890176.1 and WP_033890637.1 and WP_033890733.1 and WP_081890033.1)

26. Copper transport via ABC system (periplasm), EC 3.6.3.4
   ATP [cytosol] + H2O [cytosol] + Cu2+ [periplasm] → ADP [cytosol] + Cu2+ [cytosol] + H+ [cytosol] + Phosphate [cytosol]
   Genes: WP_033891622.1

27. D-alanine transport in via proton symport (periplasm)
   D-Alanine [periplasm] + H+ [periplasm] → D-Alanine [cytosol] + H+ [cytosol]
   Genes: WP_051917549.1

28. D-serine transport in via proton symport (periplasm)
   H+ [periplasm] + D-Serine [periplasm] → H+ [cytosol] + D-Serine [cytosol]
   Genes: WP_051917549.1

29. Iron (II) transport via ABC system (GTP) (periplasm)
   GTP [cytosol] + H2O [cytosol] + Fe2+ [periplasm] → Fe2+ [cytosol] + GDP [cytosol] + H+ [cytosol] + Phosphate [cytosol]
   Genes: WP_033890973.1

30. Iron (III) transport via ABC system (GTP) (periplasm)
   GTP [cytosol] + H2O [cytosol] + Fe3+ [periplasm] → Fe3+ [cytosol] + GDP [cytosol] + H+ [cytosol] + Phosphate [cytosol]
   Genes: WP_033890973.1

31. Enterochelin transport2 via ABC system periplasm
   ATP [cytosol] + Enterochelin [cytosol] + H2O [cytosol] → ADP [cytosol] + H+ [cytosol] + Phosphate [cytosol] + Enterochelin [periplasm]
   Genes: WP_033891518.1

32. D-galactose transport via ABC system (periplasm), EC 3.6.3.17
   ATP [cytosol] + H2O [cytosol] + D-Galactose [periplasm] → ADP [cytosol] + D-Galactose [cytosol] + H+ [cytosol] + Phosphate [cytosol]
   Genes: (WP_033890260.1 and WP_033890261.1 and WP_033890263.1 and WP_033890264.1) or (WP_033890260.1 and WP_033890263.1 and WP_033890264.1 and WP_033891926.1)

33. D-galactose transport in via proton symport (periplasm)
   D-Galactose [periplasm] + H+ [periplasm] → D-Galactose [cytosol] + H+ [cytosol]
   Genes: WP_051917270.1

34. D-gluconate transport via proton symport, reversible (periplasm)
   D-Gluconate [periplasm] + H+ [periplasm] ⇌ D-Gluconate [cytosol] + H+ [cytosol]
   Genes: WP_033891473.1

35. D-glucose transport in via proton symport (periplasm)
   D-Glucose [periplasm] + H+ [periplasm] → D-Glucose [cytosol] + H+ [cytosol]
   Genes: WP_051917270.1

36. Glycerol transport via channel (periplasm)
   Glycerol [cytosol] ⇌ Glycerol [periplasm]
   Genes: none (spontaneous)

37. Glycine transport in via proton symport (periplasm)
   Glycine [periplasm] + H+ [periplasm] → Glycine [cytosol] + H+ [cytosol]
   Genes: WP_051917549.1

38. H2O transport via diffusion (periplasm)
   H2O [periplasm] ⇌ H2O [cytosol]
   Genes: WP_033890836.1 (can also be spontaneous)

39. 3-hydroxycinnamic acid transport via proton symport, reversible (periplasm)
   3-hydroxycinnamic acid [periplasm] + H+ [periplasm] ⇌ 3-hydroxycinnamic acid [cytosol] + H+ [cytosol]
   Genes: WP_033891046.1 or WP_081890044.1

40. L-histidine transport via ABC system (periplasm), EC 3.6.3.21
   ATP [cytosol] + H2O [cytosol] + L-Histidine [periplasm] → ADP [cytosol] + H+ [cytosol] + L-Histidine [cytosol] + Phosphate [cytosol]
   Genes: WP_033889535.1 and WP_033889536.1

41. L-histidine reversible transport via proton symport (periplasm)
   H+ [periplasm] + L-Histidine [periplasm] ⇌ H+ [cytosol] + L-Histidine [cytosol]
   Genes: WP_033891909.1

42. 3-(3-hydroxyphenyl)propionate transport via proton symport, reversible (periplasm)
   3-(3-hydroxy-phenyl)propionate [periplasm] + H+ [periplasm] ⇌ 3-(3-hydroxy-phenyl)propionate [cytosol] + H+ [cytosol]
   Genes: WP_033891046.1 or WP_081890044.1

43. L-isoleucine reversible transport via proton symport (periplasm)
   H+ [periplasm] + L-Isoleucine [periplasm] ⇌ H+ [cytosol] + L-Isoleucine [cytosol]
   Genes: WP_081890060.1

44. L-leucine reversible transport via proton symport (periplasm)
   H+ [periplasm] + L-Leucine [periplasm] ⇌ H+ [cytosol] + L-Leucine [cytosol]
   Genes: WP_081890060.1

45. L-lysine transport via ABC system (periplasm), EC 3.6.3.21
   ATP [cytosol] + H2O [cytosol] + L-Lysine [periplasm] → ADP [cytosol] + H+ [cytosol] + L-Lysine [cytosol] + Phosphate [cytosol]
   Genes: WP_033889535.1 and WP_033889536.1

46. S-methylmethionine permease (periplasm)
   H+ [periplasm] + S-Methyl-L-methionine [periplasm] → H+ [cytosol] + S-Methyl-L-methionine [cytosol]
   Genes: WP_051917413.1

47. Manganese (Mn+2) transport in via proton symport (periplasm)
   H+ [periplasm] + Mn2+ [periplasm] → H+ [cytosol] + Mn2+ [cytosol]
   Genes: WP_081890107.1

48. Phosphatidate transport via ABC system (n-C16:0, periplasm)
   ATP [cytosol] + H2O [cytosol] + 1,2-dihexadecanoyl-sn-glycerol 3-phosphate [cytosol] → ADP [cytosol] + H+ [cytosol] + Phosphate [cytosol] + 1,2-dihexadecanoyl-sn-glycerol 3-phosphate [periplasm]
   Genes: WP_051917543.1

49. Phosphatidylethanolamine transport via ABC system (n-C12:0, periplasm)
   ATP [cytosol] + H2O [cytosol] + Phosphatidylethanolamine (didodecanoyl, n-C12:0) [cytosol] → ADP [cytosol] + H+ [cytosol] + Phosphate [cytosol] + Phosphatidylethanolamine (didodecanoyl, n-C12:0) [periplasm]
   Genes: WP_033891911.1 or WP_051917543.1

50. Phosphatidylethanolamine transport via ABC system (n-C14:0, periplasm)
   ATP [cytosol] + H2O [cytosol] + Phosphatidylethanolamine (ditetradecanoyl, n-C14:0) [cytosol] → ADP [cytosol] + H+ [cytosol] + Phosphate [cytosol] + Phosphatidylethanolamine (ditetradecanoyl, n-C14:0) [periplasm]
   Genes: WP_051917543.1

51. Phosphatidylethanolamine transport via ABC system (n-C14:1, periplasm)
   ATP [cytosol] + H2O [cytosol] + Phosphatidylethanolamine (ditetradec-7-enoyl, n-C14:1) [cytosol] → ADP [cytosol] + H+ [cytosol] + Phosphate [cytosol] + Phosphatidylethanolamine (ditetradec-7-enoyl, n-C14:1) [periplasm]
   Genes: WP_051917543.1

52. Phosphatidylethanolamine transport via ABC system (n-C16:0, periplasm)
   ATP [cytosol] + H2O [cytosol] + Phosphatidylethanolamine (dihexadecanoyl, n-C16:0) [cytosol] → ADP [cytosol] + H+ [cytosol] + Phosphate [cytosol] + Phosphatidylethanolamine (dihexadecanoyl, n-C16:0) [periplasm]
   Genes: WP_033891911.1 or WP_051917543.1

53. Phosphatidylethanolamine transport via ABC system (n-C16:1, periplasm)
   ATP [cytosol] + H2O [cytosol] + Phosphatidylethanolamine (dihexadec-9enoyl, n-C16:1) [cytosol] → ADP [cytosol] + H+ [cytosol] + Phosphate [cytosol] + Phosphatidylethanolamine (dihexadec-9enoyl, n-C16:1) [periplasm]
   Genes: WP_033891911.1 or WP_051917543.1

54. Phosphatidylethanolamine transport via ABC system (n-C18:0, periplasm)
   ATP [cytosol] + H2O [cytosol] + Phosphatidylethanolamine (dioctadecanoyl, n-C18:0) [cytosol] → ADP [cytosol] + H+ [cytosol] + Phosphate [cytosol] + Phosphatidylethanolamine (dioctadecanoyl, n-C18:0) [periplasm]
   Genes: WP_033891911.1 or WP_051917543.1

55. Phosphatidylethanolamine transport via ABC system (n-C18:1, periplasm)
   ATP [cytosol] + H2O [cytosol] + Phosphatidylethanolamine (dioctadec-11-enoyl, n-C18:1) [cytosol] → ADP [cytosol] + H+ [cytosol] + Phosphate [cytosol] + Phosphatidylethanolamine (dioctadec-11-enoyl, n-C18:1) [periplasm]
   Genes: WP_033891911.1 or WP_051917543.1

56. Phosphatidylglycerol transport via ABC system (n-C16:0, periplasm)
   ATP [cytosol] + H2O [cytosol] + Phosphatidylglycerol (dihexadecanoyl, n-C16:0) [cytosol] → ADP [cytosol] + H+ [cytosol] + Phosphate [cytosol] + Phosphatidylglycerol (dihexadecanoyl, n-C16:0) [periplasm]
   Genes: WP_051917543.1

57. Phosphatidylglycerophosphate transport via ABC system (n-C16:0, periplasm)
   ATP [cytosol] + H2O [cytosol] + Phosphatidylglycerophosphate (dihexadecanoyl, n-C16:0) [cytosol] → ADP [cytosol] + H+ [cytosol] + Phosphate [cytosol] + Phosphatidylglycerophosphate (dihexadecanoyl, n-C16:0) [periplasm]
   Genes: WP_033891911.1 or WP_051917543.1

58. L-phenylalanine reversible transport via proton symport (periplasm)
   H+ [periplasm] + L-Phenylalanine [periplasm] ⇌ H+ [cytosol] + L-Phenylalanine [cytosol]
   Genes: WP_033891430.1 or WP_033891909.1

59. Propanal transport via channel (periplasm)
   Propanal [cytosol] ⇌ Propanal [periplasm]

60. D-ribose transport via ABC system (periplasm), EC 3.6.3.17
   ATP [cytosol] + H2O [cytosol] + D-Ribose [periplasm] → ADP [cytosol] + H+ [cytosol] + Phosphate [cytosol] + D-Ribose [cytosol]
   Genes: WP_033891926.1 or (WP_033890260.1 and WP_033890261.1 and WP_033890263.1 and WP_033890264.1) or (WP_033890260.1 and WP_033890263.1 and WP_033890264.1 and WP_033891926.1)

61. Salmochelin S4 transport via ABC system periplasm
   ATP [cytosol] + H2O [cytosol] + Salmochelin-S4 [cytosol] → ADP [cytosol] + H+ [cytosol] + Phosphate [cytosol] + Salmochelin-S4 [periplasm]
   Genes: WP_033891518.1

62. L-threonine efflux transport via proton antiport (periplasm)
   L-Threonine [cytosol] + H+ [periplasm] → H+ [cytosol] + L-Threonine [periplasm]
   Genes: WP_033889824.1 or WP_033890538.1

63. L-tryptophan reversible transport via proton symport (periplasm)
   H+ [periplasm] + L-Tryptophan [periplasm] ⇌ H+ [cytosol] + L-Tryptophan [cytosol]
   Genes: WP_033891430.1 or WP_033891909.1

64. L-tyrosine reversible transport via proton symport (periplasm)
   H+ [periplasm] + L-Tyrosine [periplasm] ⇌ H+ [cytosol] + L-Tyrosine [cytosol]
   Genes: WP_033891430.1 or WP_033891909.1

65. Uracil transport in via proton symport (periplasm)
   H+ [periplasm] + Uracil [periplasm] → H+ [cytosol] + Uracil [cytosol]
   Genes: WP_033891025.1

66. Uridine transport in via proton symport (periplasm)
   H+ [periplasm] + Uridine [periplasm] ⇌ H+ [cytosol] + Uridine [cytosol]

67. L-valine reversible transport via proton symport (periplasm)
   H+ [periplasm] + L-Valine [periplasm] ⇌ H+ [cytosol] + L-Valine [cytosol]
   Genes: WP_081890060.1

68. Xanthine transport in via proton symport (periplasm)
   H+ [periplasm] + Xanthine [periplasm] → H+ [cytosol] + Xanthine [cytosol]
   Genes: WP_033891012.1

69. Xanthine reversible transport (periplasm)
   Xanthine [periplasm] ⇌ Xanthine [cytosol]

70. D-xylose transport via ABC system (periplasm)
   ATP [cytosol] + H2O [cytosol] + D-Xylose [periplasm] → ADP [cytosol] + H+ [cytosol] + Phosphate [cytosol] + D-Xylose [cytosol]
   Genes: WP_033891985.1 and WP_033891986.1 and WP_033891987.1

71. D-xylose transport in via proton symport (periplasm)
   H+ [periplasm] + D-Xylose [periplasm] → H+ [cytosol] + D-Xylose [cytosol]
   Genes: WP_033890266.1

72. L-arabinose transport via proton symport (periplasm)
   L-Arabinose [periplasm] + H+ [periplasm] ⇌ L-Arabinose [cytosol] + H+ [cytosol]
   Genes: WP_033889729.1 or WP_051917270.1

73. L-arabinose transport via proton antiport (periplasm)
   L-Arabinose [cytosol] + H+ [periplasm] → H+ [cytosol] + L-Arabinose [periplasm]
   Genes: WP_033889870.1

74. Arsenate reversible transport via symport (periplasm)
   H+ [periplasm] + Arsenate [periplasm] ⇌ Arsenate [cytosol] + H+ [cytosol]
   Genes: WP_033891022.1

75. Arsenate transporter via sodium antiport (periplasm)
   Arsenate [cytosol] + Sodium [periplasm] → Sodium [cytosol] + Arsenate [periplasm]

76. D-arabinose transport via proton symport (periplasm)
   H+ [periplasm] + D Arabinose [periplasm] → H+ [cytosol] + D Arabinose [cytosol]
   Genes: WP_033889729.1

77. D-arabinose transport via proton antiport (periplasm)
   H+ [periplasm] + D Arabinose [cytosol] → H+ [cytosol] + D Arabinose [periplasm]
   Genes: WP_033889870.1 or WP_081890020.1

78. Glutathione export via ABC system (cytoplasm to periplasm)
   ATP [cytosol] + Reduced glutathione [cytosol] + H2O [cytosol] → ADP [cytosol] + H+ [cytosol] + Phosphate [cytosol] + Reduced glutathione [periplasm]

79. Reduced glutathione via ABC system (periplasm)
   ATP [cytosol] + H2O [cytosol] + Reduced glutathione [periplasm] → ADP [cytosol] + Reduced glutathione [cytosol] + H+ [cytosol] + Phosphate [cytosol]
   Genes: (WP_033889546.1 and WP_033890082.1 and WP_033890083.1 and WP_033890176.1) or (WP_033890082.1 and WP_033890083.1 and WP_033890176.1 and WP_033891520.1)

80. Lactose transport via proton aniport (periplasm)
   Lactose [cytosol] + H+ [periplasm] → H+ [cytosol] + Lactose [periplasm]
   Genes: WP_033889870.1

81. Lactose transport via proton symport (periplasm)
   H+ [periplasm] + Lactose [periplasm] ⇌ H+ [cytosol] + Lactose [cytosol]
   Genes: WP_081890025.1

82. Melibiose transport in via symport (periplasm)
   H+ [periplasm] + Melibiose [periplasm] → H+ [cytosol] + Melibiose [cytosol]
   Genes: WP_033495375.1

83. Melibiose transport in via antiport (periplasm)
   Melibiose [cytosol] + H+ [periplasm] → H+ [cytosol] + Melibiose [periplasm]
   Genes: WP_033889870.1

Subsystem: Transport, Inner Membrane